Organism: Oryza sativa ssp. japonica
Source: MapMan bin assignment (PLAZA 5.0)

Genes assigned to this bin (1):
- LOC4343286 (probable (S)-ureidoglycine aminohydrolase)

MapMan bin: Nucleotide metabolism > purines > catabolism > ureidoglycine aminohydrolase
Identifier: 6.1.5.9
Parent bin: Nucleotide metabolism > purines > catabolism
